Pathway: Glycolysis / Gluconeogenesis - Helicobacter winghamensis
KEGG pathway hwi00010
Organism: Helicobacter winghamensis (Prokaryotes > Bacteria > Campylobacterota > Helicobacter)
Derived from the reference map by orthology, which does not show that the pathway is active here.
Class: Metabolism > Carbohydrate metabolism

## Gluconeogenesis, oxaloacetate => fructose-6P (module M00003, partly present)
1. Oxaloacetate => Phosphoenolpyruvate. Reaction R00431 or R00726 or R00341. No gene is listed for this step.
2. Phosphoenolpyruvate <=> 2-Phospho-D-glycerate. 2-Phospho-D-glycerate <=> Phosphoenolpyruvate + H2O (R00658, EC 4.2.1.11). Catalysed by enolase 1/2/3: eno (A0Z60_07830).
3. 2-Phospho-D-glycerate <=> 3-Phospho-D-glycerate (R01518, EC 5.4.2.12). Catalysed by 2,3-bisphosphoglycerate-independent phosphoglycerate mutase: A0Z60_01620.
4. 3-Phospho-D-glycerate <=> 3-Phospho-D-glyceroyl phosphate. ATP + 3-Phospho-D-glycerate <=> ADP + 3-Phospho-D-glyceroyl phosphate (R01512, EC 2.7.2.3). Catalysed by phosphoglycerate kinase: A0Z60_07715.
5. 3-Phospho-D-glyceroyl phosphate <=> D-Glyceraldehyde 3-phosphate. D-Glyceraldehyde 3-phosphate + Orthophosphate + NAD+ <=> 3-Phospho-D-glyceroyl phosphate + NADH + H+ (R01061, EC 1.2.1.12). Catalysed by glyceraldehyde 3-phosphate dehydrogenase (phosphorylating): gap (A0Z60_05790), gap (A0Z60_07125).
6. D-Glyceraldehyde 3-phosphate <=> Glycerone phosphate (R01015, EC 5.3.1.1). Catalysed by triosephosphate isomerase (TIM): A0Z60_08460.
7. Glycerone phosphate + D-Glyceraldehyde 3-phosphate <=> D-Fructose 1,6-bisphosphate. D-Fructose 1,6-bisphosphate <=> Glycerone phosphate + D-Glyceraldehyde 3-phosphate (R01068, EC 4.1.2.13). Catalysed by fructose-bisphosphate aldolase, class II: A0Z60_04050.
8. D-Fructose 1,6-bisphosphate => D-Fructose 6-phosphate. D-Fructose 1,6-bisphosphate + H2O <=> D-Fructose 6-phosphate + Orthophosphate (R00762, EC 3.1.3.11). Catalysed by fructose-1,6-bisphosphatase I: A0Z60_05680.

## Further reactions
alpha-D-Glucose 6-phosphate <=> D-Fructose 6-phosphate (R13199, EC 5.3.1.9). Catalysed by glucose-6-phosphate isomerase: A0Z60_05795.
Pyruvate <=> Acetyl-CoA. 2 Reduced ferredoxin + Acetyl-CoA + CO2 + 2 H+ <=> 2 Oxidized ferredoxin + Pyruvate + CoA (R01196, EC 1.2.7.1, 1.2.7.11). Catalysed by pyruvate ferredoxin oxidoreductase alpha subunit: A0Z60_07205; pyruvate ferredoxin oxidoreductase beta subunit: A0Z60_07200; pyruvate ferredoxin oxidoreductase delta subunit: A0Z60_07210; pyruvate ferredoxin oxidoreductase gamma subunit: A0Z60_07215; 2-oxoglutarate/2-oxoacid ferredoxin oxidoreductase subunit alpha: A0Z60_03535; 2-oxoglutarate/2-oxoacid ferredoxin oxidoreductase subunit beta: A0Z60_03530.
alpha-D-Glucose 6-phosphate <=> beta-D-Glucose 6-phosphate (R02739, EC 5.3.1.9). Catalysed by glucose-6-phosphate isomerase: A0Z60_05795.
alpha-D-Glucose 6-phosphate <=> beta-D-Fructose 6-phosphate (R02740, EC 5.3.1.9). Catalysed by glucose-6-phosphate isomerase: A0Z60_05795.
Pyruvate <=> Phosphoenolpyruvate. ATP + Pyruvate + H2O <=> AMP + Phosphoenolpyruvate + Orthophosphate (R00199, EC 2.7.9.2). Catalysed by pyruvate, water dikinase: ppsA (A0Z60_04370).
Ethanol <=> Acetaldehyde. Ethanol + NADP+ <=> Acetaldehyde + NADPH + H+ (R00746, EC 1.1.1.2). Catalysed by alcohol dehydrogenase (NADP+): A0Z60_07265.
D-Glucose 1-phosphate <=> alpha-D-Glucose 6-phosphate (R00959, EC 5.4.2.2). Catalysed by phosphomannomutase / phosphoglucomutase: A0Z60_05755.

## Modules complete in this genome
Pyruvate oxidation, pyruvate => acetyl-CoA (M00307)
